# Nitrogen metabolism - Streptomyces incarnatus
KEGG pathway sinn00910
Organism: Streptomyces incarnatus (Prokaryotes > Bacteria > Actinomycetota > Streptomyces)
Derived from the reference map by orthology, which does not show that the pathway is active here.
Class: Metabolism > Energy metabolism

Assimilatory nitrate reduction, nitrate => ammonia (module M00531, partly present):
1) Nitrate <=> Nitrite. Nitrite + Acceptor + H2O <=> Nitrate + Reduced acceptor (R00798, EC 1.7.99.-). Catalysed by assimilatory nitrate reductase electron transfer subunit: ABB07_25915; assimilatory nitrate reductase catalytic subunit: ABB07_25970.
2) Nitrite => Ammonia. Ammonia + 3 NAD+ + 2 H2O <=> Nitrite + 3 NADH + 3 H+ (R00787, EC 1.7.1.15). Catalysed by nitrite reductase (NADH) large subunit: ABB07_25910; nitrite reductase (NADH) small subunit: ABB07_25905.

Further reactions:
* Ammonia => L-Glutamine. ATP + L-Glutamate + Ammonia <=> ADP + Orthophosphate + L-Glutamine (R00253, EC 6.3.1.2). Catalysed by glutamine synthetase: ABB07_04755, ABB07_27125, ABB07_27250, ABB07_27355, ABB07_30625.
* L-Glutamate <=> Ammonia. L-Glutamate + NAD+ + H2O <=> 2-Oxoglutarate + Ammonia + NADH + H+ (R00243, EC 1.4.1.2, 1.4.1.3). Catalysed by glutamate dehydrogenase (NAD(P)+): ABB07_04870; glutamate dehydrogenase: ABB07_22955.
* L-Glutamate <=> Ammonia. L-Glutamate + NADP+ + H2O <=> 2-Oxoglutarate + Ammonia + NADPH + H+ (R00248, EC 1.4.1.13, 1.4.1.3). Catalysed by glutamate dehydrogenase (NAD(P)+): ABB07_04870; glutamate synthase (NADPH) large chain: ABB07_28235; glutamate synthase (NADPH) small chain: gltD (ABB07_28240), gltD (ABB07_28550).
* L-Glutamine => L-Glutamate. 2 L-Glutamate + NADP+ <=> L-Glutamine + 2-Oxoglutarate + NADPH + H+ (R00114, EC 1.4.1.13). Catalysed by glutamate synthase (NADPH) large chain: ABB07_28235; glutamate synthase (NADPH) small chain: gltD.
* CO2 => HCO3-. HCO3- + H+ <=> CO2 + H2O (R10092, EC 4.2.1.1). Catalysed by carbonic anhydrase: ABB07_08170, ABB07_17380, ABB07_27890, ABB07_38400.
* 2-Nitropropane => Nitrite. Ethylnitronate + Oxygen + Reduced FMN <=> Acetaldehyde + Nitrite + FMN + H2O (R00025, EC 1.13.12.16). Catalysed by nitronate monooxygenase: ABB07_25385.

Other genes on the map:
* ABB07_23120: major facilitator transporter [K02575]
